Organism: Mycolicibacterium chubuense. Proteins placed by automatic annotation (unreviewed entries).

Member: glycerol-3-phosphate dehydrogenase [NAD(P)(+)] (EC 1.1.1.94); glycerol-3-phosphate dehydrogenase (NAD(+)) (EC 1.1.1.8). Genes: gpsA_2 (MCHUDSM44219_04749, A0A0J6VTH0), gpsA_1 (MCHUDSM44219_02082, A0A0J6WGB3)
  sn-glycerol 3-phosphate + NAD(+) = dihydroxyacetone phosphate + NADH + H(+) [RHEA:11092]
  sn-glycerol 3-phosphate + NADP(+) = dihydroxyacetone phosphate + NADPH + H(+) [RHEA:11096]

Pathway: glycerophospholipid metabolism (membrane lipid metabolism) in Mycolicibacterium chubuense.
